AGORA2 Lachnospiraceae nov ERR1022289: Aminosugar metabolism
Organism: Lachnospiraceae nov ERR1022289
16 reactions and 21 genes.
Reactions are grouped by the subsystem they have in other AGORA2 strains.

- N-acetyl-D-glucosamine <-> N-acetyl-D-mannosamine in the cytoplasm. N-Acetylglucosamine 2-Epimerase (EC 5.1.3.8), encoded by ERR1022289.contigs.RAST.CDS.412. KEGG R01207; MetaNetX MNXR95247.
- N-acetyl-D-mannosamine + H2O + Phosphoenolpyruvate -> N-acetylneuraminate + phosphate in the cytoplasm. N-acetylneuraminate synthase (EC 2.5.1.56, 4.1.3.19), encoded by ERR1022289.contigs.RAST.CDS.2972. MetaNetX MNXR26433.
- N-acetylneuraminate -> N-acetyl-D-mannosamine + Pyruvate in the cytoplasm. N-Acetylneuraminate lyase (EC 4.1.3.3), encoded by ERR1022289.contigs.RAST.CDS.653. Rhea 23299; KEGG R01811; MetaNetX MNXR95296.
- N-acetyl-D-mannosamine + ATP -> N-acetyl-D-mannosamine 6-phosphate(2-) + ADP + H+ in the cytoplasm. N-Acetyl-D-Mannosamine Kinase (EC 2.7.1.60), encoded by ERR1022289.contigs.RAST.CDS.652. Rhea 25256; KEGG R02705; MetaNetX MNXR95805.
- N-acetyl-D-mannosamine 6-phosphate(2-) <-> N-acetyl-D-glucosamine 6-phosphate(2-) in the cytoplasm. N-acetylmannosamine 6-phosphate epimerase (EC 5.1.3.9), encoded by ERR1022289.contigs.RAST.CDS.1175. MetaNetX MNXR81674.
- N-acetyl-D-glucosamine 6-phosphate(2-) + H2O -> Acetate + D-Glucosamine 6-phosphate in the cytoplasm. N-Acetylglucosamine-6-Phosphate Deacetylase (EC 3.5.1.25), encoded by ERR1022289.contigs.RAST.CDS.1607. Rhea 22939; KEGG R02059; MetaNetX MNXR95528.
- D-Glucosamine 6-phosphate + H2O -> D-Fructose 6-phosphate + Ammonium in the cytoplasm. Glucosamine-6-Phosphate Deaminase (EC 3.5.99.6), encoded by ERR1022289.contigs.RAST.CDS.1606. Rhea 12175; KEGG R00765; MetaNetX MNXR99905.
- D-Fructose 6-phosphate + L-glutamine -> D-Glucosamine 6-phosphate + L-glutamate in the cytoplasm. Glutamine-Fructose-6-Phosphate Transaminase (EC 2.6.1.16), encoded by ERR1022289.contigs.RAST.CDS.921 or ERR1022289.contigs.RAST.CDS.1639 or ERR1022289.contigs.RAST.CDS.430 or ERR1022289.contigs.RAST.CDS.924 or ERR1022289.contigs.RAST.CDS.2966. MetaNetX MNXR100107.
- H2O + UDP-N-acetyl-alpha-D-glucosamine(2-) <-> N-acetyl-D-mannosamine + H+ + UDP in the cytoplasm. UDP-N-acetyl-D-glucosamine 2-epimerase (Hydrolysis) (EC 3.2.1.183, 5.1.3.14, 5.1.3.7), encoded by ERR1022289.contigs.RAST.CDS.2970 or ERR1022289.contigs.RAST.CDS.3550 or ERR1022289.contigs.RAST.CDS.2623. KEGG R00414; MetaNetX MNXR105025.
- N-acetylneuraminate + CTP -> CMP-N-acetyl-beta-neuraminate(2-) + Diphosphate in the cytoplasm. CMP Sialic Acid Synthase (EC 2.7.7.43), encoded by ERR1022289.contigs.RAST.CDS.2971. MetaNetX MNXR68555.
- N-Acetyl-D-glucosamine 1-phosphate + H+ + UTP -> Diphosphate + UDP-N-acetyl-alpha-D-glucosamine(2-) in the cytoplasm. UDP-N-Acetylglucosamine Diphosphorylase (EC 2.7.7.23), encoded by unknown gene and ERR1022289.contigs.RAST.CDS.2284. MetaNetX MNXR105033.
- UDP-N-acetyl-alpha-D-glucosamine(2-) <-> UDP-N-acetyl-D-mannosamine in the cytoplasm. UDP-N-acetylglucosamine 2-epimerase (EC 5.1.3.14), encoded by ERR1022289.contigs.RAST.CDS.2623 or ERR1022289.contigs.RAST.CDS.3550 or ERR1022289.contigs.RAST.CDS.2970. MetaNetX MNXR55976.
- UDP-N-acetyl-D-mannosamine + Undecaprenyl diphospho N-acetyl-glucosamine <-> N-Acetyl-beta-D-mannosaminyl-1,4-N-acetyl-D- glucosaminyldiphosphoundecaprenol + H+ + UDP in the cytoplasm. beta-1,4-N-acetylmannosaminyltransferase (EC 2.4.1.187), no gene assigned. MetaNetX MNXR71097.
- UDP-N-acetyl-alpha-D-glucosamine(2-) <-> UDP-N-acetyl-D-galactosamine(2-) in the cytoplasm. UDP-N-Acetylglucosamine 4-Epimerase (EC 5.1.3.7), encoded by ERR1022289.contigs.RAST.CDS.1827. MetaNetX MNXR55978.
- Phosphoenolpyruvate + UDP-N-acetyl-alpha-D-glucosamine(2-) <-> phosphate + UDP-N-acetyl-3-O-(1-carboxyvinyl)-D-glucosamine in the cytoplasm. UDP-N-acetylglucosamine 1-carboxyvinyltransferase (EC 2.5.1.7), encoded by ERR1022289.contigs.RAST.CDS.1824 or ERR1022289.contigs.RAST.CDS.1480. MetaNetX MNXR55980.
- UDP-D-galactose(2-) -> UDP-D-galacto-1,4-furanose in the cytoplasm. UDPgalactopyranose mutase (EC 5.4.99.9), encoded by ERR1022289.contigs.RAST.CDS.3532. MetaNetX MNXR55999.

Genes: ERR1022289.contigs.RAST.CDS.412, ERR1022289.contigs.RAST.CDS.2972, ERR1022289.contigs.RAST.CDS.653, ERR1022289.contigs.RAST.CDS.1607, ERR1022289.contigs.RAST.CDS.1175, ERR1022289.contigs.RAST.CDS.652, ERR1022289.contigs.RAST.CDS.2971, ERR1022289.contigs.RAST.CDS.1606, ERR1022289.contigs.RAST.CDS.921, ERR1022289.contigs.RAST.CDS.1639, ERR1022289.contigs.RAST.CDS.430, ERR1022289.contigs.RAST.CDS.924, ERR1022289.contigs.RAST.CDS.2966, ERR1022289.contigs.RAST.CDS.2623, ERR1022289.contigs.RAST.CDS.3550, ERR1022289.contigs.RAST.CDS.2970, ERR1022289.contigs.RAST.CDS.1827, ERR1022289.contigs.RAST.CDS.1824, ERR1022289.contigs.RAST.CDS.1480, ERR1022289.contigs.RAST.CDS.2284, ERR1022289.contigs.RAST.CDS.3532